# Protein translocation > peroxisome > importomer translocation system > receptor export system

Organism: Zoysia japonica ssp. nagirizaki
Source: MapMan bin assignment (PLAZA 5.0)

Protein translocation > peroxisome > importomer translocation system > receptor export system > PEX1-PEX6 membrane anchor component PEX26 (1):
Zjn_sc00068.1.g02480.1.am.mkhc

Identifier: 23.4.1.5
Parent bin: Protein translocation > peroxisome > importomer translocation system
Child terms with annotated genes: Protein translocation > peroxisome > importomer translocation system > receptor export system > PEX1-PEX6 membrane anchor component PEX26 (1)
